Dioxin degradation - Glutamicibacter nicotianae
KEGG pathway gnc00621
Organism: Glutamicibacter nicotianae (Prokaryotes > Bacteria > Actinomycetota > Glutamicibacter)
Derived from the reference map by orthology, which does not show that the pathway is active here.
Class: Metabolism > Xenobiotics biodegradation and metabolism

[Reactions]
  2-Hydroxy-2,4-pentadienoate => 4-Hydroxy-2-oxopentanoate. 2-Hydroxy-2,4-pentadienoate + H2O <=> 4-Hydroxy-2-oxopentanoate (R02601, EC 4.2.1.80). Catalysed by 2-keto-4-pentenoate hydratase: QQS42_16575.
  2-Hydroxymuconate <=> gamma-Oxalocrotonate (R03966, EC 5.3.2.6). Catalysed by 4-oxalocrotonate tautomerase: QQS42_14875.
